# RNA processing > RNA modification > thiolation > CTU1-URM1 pathway > sulfur carrier protein (URM1)

Organism: Brachypodium distachyon
Source: MapMan bin assignment (PLAZA 5.0)

Genes assigned to this bin (1):
- LOC100822830 (ubiquitin-related modifier 1 homolog)

Identifier: 16.5.5.1.2
Parent bin: RNA processing > RNA modification > thiolation > CTU1-URM1 pathway
